A KEGG organism pathway
Organism: Corynebacterium uterequi (Prokaryotes > Bacteria > Actinomycetota > Corynebacterium)
Genes are placed on KEGG's reference pathway by orthology. The organism may not use every step.

Genes:
  CUTER_11030: anthranilate synthase, component I [K01657; EC 4.1.3.27]
  trpG (CUTER_11035): anthranilate/para-aminobenzoate synthase component II [K01658; EC 4.1.3.27]
  aroG (CUTER_07470): 3-deoxy-D-arabinoheptulosonate-7-phosphate synthase [K01626; EC 2.5.1.54]
  CUTER_06145: ABC-type Fe3+ transport system, periplasmic component [K02055]
  CUTER_06135: ABC-type spermidine/putrescine transport system, permease component II [K02053]
  CUTER_06140: ABC-type spermidine/putrescine transport system, permease component II [K02053]
  CUTER_06130: ABC-type spermidine/putrescine transport system, ATPase component [K02052]
  CUTER_08485: ABC-type spermidine/putrescine transport system, ATPase component [K02052]
  CUTER_00050: hypothetical protein [K20276]
  CUTER_03540: hypothetical protein [K20276]
  fadD3 (CUTER_01175): acyl-CoA synthetase (AMP-forming)/AMP-acid ligase II [K01897; EC 6.2.1.3]
  fadD15 (CUTER_08010): AMP-forming long-chain acyl-CoA synthetase [K01897; EC 6.2.1.3]
  crp (CUTER_00835): cAMP-binding protein [K10914]
  ribD (CUTER_05885): Riboflavin biosynthesis protein RibD [K11752; EC 3.5.4.26, 1.1.1.193]
  CUTER_06185: extracellular solute-binding protein, family 5 [K02035]
  CUTER_08095: ABC-type dipeptide transport system, periplasmic component [K02035]
  CUTER_05145: ABC-type dipeptide/oligopeptide/nickel transport system, permease component [K02033]
  CUTER_08100: ABC-type dipeptide/oligopeptide/nickel transport system, permease component [K02033]
  CUTER_05150: ABC-type dipeptide/oligopeptide/nickel transport system, ATPase component [K02031]
  CUTER_08105: ABC-type dipeptide/oligopeptide/nickel transport system, permease component [K02034]
  CUTER_08110: ATPase component of ABC-type transport system, contains duplicated ATPase domain protein [K02031]
  appF (CUTER_05155): ABC transporter/Oligopeptide/dipeptide transporter, C-terminal region [K02032]
  CUTER_10750: membrane protein insertase, YidC/Oxa1 family, C-terminal domain [K03217]
  CUTER_11160: preprotein translocase subunit [K03217]
  CUTER_01390: subtilase family protease [K14645; EC 3.4.21.-]
  CUTER_01465: preprotein translocase, SecE subunit [K03073]
  CUTER_05825: protein translocase, SecG subunit [K03075]
  secY (CUTER_01890): protein translocase subunit secY/sec61 alpha [K03076]
  CUTER_06200: preprotein translocase, YajC subunit [K03210]
  secA1 (CUTER_02575): preprotein translocase, SecA subunit [K03070; EC 7.4.2.8]
  secA2 (CUTER_05275): protein translocase subunit secA [K03070; EC 7.4.2.8]
  CUTER_07005: signal recognition particle-docking protein FtsY [K03110]
  ffh (CUTER_06990): signal recognition particle subunit FFH/SRP54 (srp54) [K03106; EC 3.6.5.4]
  CUTER_01680: ABC-type multidrug transport system, ATPase component [K20490]
  CUTER_01675: hypothetical protein [K20491]
  CUTER_05140: ABC-type dipeptide transport system, periplasmic component

This pathway is Quorum sensing - Corynebacterium uterequi.
KEGG pathway cut02024
Class: Cellular Processes > Cellular community - prokaryotes

Quorum sensing (QS) is a regulatory system that allows bacteria to share information about cell density and adjust gene expression accordingly. All QS bacteria produce and release chemical signal molecules called autoinducers (AIs) that increase in concentration as a function of cell density. The most commonly studied AIs belong to one of the following three categories: acylated homoserine lactones, also referred to as AI-1, used by Gram-negative bacteria; peptide signals, used by Gram-positive bacteria; and AI-2, used by both Gram-negative and Gram-positive bacteria. QS can be divided into at least 4 steps: production of AIs by the bacterial cell; release of AIs, either actively or passively, into the surrounding environment; recognition of AIs by specific receptors; and leading to changes in gene regulation once they exceed a threshold concentration. The processes controlled by QS include virulence, competence, conjugation, antibiotic production, motility, sporulation, and biofilm formation.
